Target: ZBTB26
Organism: Homo sapiens
Evidence: text mining, prediction, high-throughput screens or automatic expansion of pathway diagrams; not curated as such by hand
Identifier: Q9HCK0
Protein name: Zinc finger and BTB domain-containing protein 26

Text-mined or predicted regulation:
Transcription factors without a cited paper, each regulates transcription of ZBTB26: CEBPA, EGR1, ETS1, FOS, FOXA1, HNF4A, STAT1 [PAZAR, DoRothEA confidence D]; GABPA [ENCODE-proximal]; TFAP2C [ENCODE-proximal, PAZAR, DoRothEA confidence D]